Organism: Saccharum spontaneum
Source: MapMan bin assignment (PLAZA 5.0)

Genes assigned to this bin (7):
Sspon.01G0019480-1A, Sspon.01G0019480-1P, Sspon.01G0019480-2B, Sspon.01G0019480-4D, Sspon.01G0043930-1B, Sspon.05G0005800-1A, Sspon.05G0005800-2D

MapMan bin: Photosynthesis > CAM/C4 photosynthesis > NAD-dependent malate dehydrogenase
Identifier: 1.4.2
Parent bin: Photosynthesis > CAM/C4 photosynthesis
